Photosynthesis > photophosphorylation > photosystem I > assembly and maintenance > assembly factor (PPD1)
Chenopodium quinoa, MapMan bin assignment (PLAZA 5.0)

Identifier: 1.1.4.3.2
Parent bin: Photosynthesis > photophosphorylation > photosystem I > assembly and maintenance

Genes assigned to this bin (2):
- AUR62000427
- LOC110701201 (psbP domain-containing protein 1, chloroplastic-like)
